One subsystem of EMBL GEMs Streptomyces flavovariabilis NRRL B 16367, a genome-scale metabolic model of Streptomyces flavovariabilis NRRL B 16367: 6 reactions and 7 genes.
The model file names no subsystems; reactions are grouped by the subsystem or pathway that their identifiers have in BiGG, VMH, KEGG or MetaCyc, so a group may be only a fragment of its pathway.

1. Acetyl CoA C acyltransferase  decanoyl CoA, EC 2.3.1.16
   Acetyl-CoA + Decanoyl CoA <=> 3-Oxododecanoyl-CoA + CoA  (cytosol)
   Genes: WP_031138551.1

2. Acetyl CoA C acyltransferase  dodecanoyl CoA
   Acetyl-CoA + Dodecanoyl CoA n C120CoA <=> 3-Oxotetradecanoyl-CoA + CoA  (cytosol)
   Genes: WP_031138551.1

3. Acyl CoA dehydrogenase  2 methylbutnoyl CoA, EC 1.3.99.2
   O2 + 2 2-Methylbutanoyl-CoA => 2 H2O + 2 Trans-2-Methylbut-2-enoyl-CoA  (cytosol)
   Genes: WP_031130509.1 or WP_031136882.1

4. Acyl CoA dehydrogenase  decanoyl CoA, EC 1.1.1, 1.3.99.3
   NAD+ + Decanoyl CoA <=> Trans-Dec-2-enoyl-CoA + H+ + NADH  (cytosol)
   Genes: WP_031138865.1 or WP_031141620.1

5. Acyl CoA dehydrogenase  dodecanoyl CoA
   NAD+ + Dodecanoyl CoA n C120CoA <=> H+ + NADH + Trans Dodec 2 enoyl CoA  (cytosol)
   Genes: WP_031138865.1 or WP_031141620.1

6. B-ketoacyl synthetase (n-C14:0), EC 2.3.1.41
   Acetyl-CoA + 17 H+ + 6 Malonyl-CoA + 12 NADPH => 6 CO2 + 7 CoA + 5 H2O + 12 NADP+ + Tetradecanoate (n-C14:0)  (cytosol)
   Genes: WP_031131295.1 and WP_031139121.1

Subsystem: Lipids